Pathway: Base excision repair - Erwinia persicina
KEGG pathway epe03410
Organism: Erwinia persicina (Prokaryotes > Bacteria > Enterobacteria > Erwinia)
Projected from a reference pathway through KEGG orthologs, so not all of it need apply to this organism.
Class: Genetic Information Processing > Replication and repair

Base excision repair (BER) is the predominant DNA damage repair pathway for the processing of small base lesions, derived from oxidation and alkylation damages. BER is normally defined as DNA repair initiated by lesion-specific DNA glycosylases and completed by either of the two sub-pathways: short-patch BER where only one nucleotide is replaced and long-patch BER where 2-13 nucleotides are replaced. Each sub-pathway of BER relies on the formation of protein complexes that assemble at the site of the DNA lesion and facilitate repair in a coordinated fashion. This process of complex formation appears to provide an increase in specificity and efficiency to the BER pathway, thereby facilitating the maintenance of genome integrity by preventing the accumulation of highly toxic repair intermediates.

Genes:
- CI789_08775: endonuclease III [K10773; EC 3.2.2.-, 4.2.99.18]
- CI789_01235: uracil-DNA glycosylase [K03648; EC 3.2.2.27]
- CI789_22490: adenine DNA glycosylase [K03575; EC 3.2.2.31]
- CI789_18280: bifunctional DNA-formamidopyrimidine glycosylase/DNA-(apurinic or apyrimidinic site) lyase [K10563; EC 3.2.2.23, 4.2.99.18]
- CI789_12355: endonuclease VII [K05522; EC 3.2.2.-, 4.2.99.18]
- CI789_12195: adenosine deaminase [K13529; EC 3.2.2.21]
- CI789_18935: DNA-3-methyladenine glycosylase I [K01246; EC 3.2.2.20]
- CI789_15410: DNA-3-methyladenine glycosylase I [K01246; EC 3.2.2.20]
- CI789_21655: G/U mismatch-specific DNA glycosylase [K03649; EC 3.2.2.28]
- CI789_23000: uracil-DNA glycosylase [K21929; EC 3.2.2.27]
- CI789_07110: exodeoxyribonuclease III [K01142; EC 3.1.11.2]
- CI789_03690: deoxyribonuclease IV [K01151; EC 3.1.21.2]
- recJ (CI789_00205): single-stranded-DNA-specific exonuclease RecJ [K07462; EC 3.1.-.-]
- CI789_18410: DNA ligase B [K01972; EC 6.5.1.2]
- CI789_02020: DNA ligase (NAD(+)) LigA [K01972; EC 6.5.1.2]
